1,6-anhydro-N-acetylmuramate degradation in Hankyongella ginsenosidimutans

Class: Amino-sugar metabolism. Proteins placed by automatic annotation (unreviewed entries).

Member: anhydro-N-acetylmuramic acid kinase (EC 2.7.1.170). Genes: anmK (E6W36_01155, A0A4D7BSY8)
  1,6-anhydro-N-acetyl-beta-muramate + ATP + H2O = N-acetyl-D-muramate 6-phosphate + ADP + H(+) [RHEA:24952]
